Glycolysis in Brasilonema sennae CENA114

Genome GCF_006968745.1 (Cyanobacteriota); 15 of 18 orthologous groups present.

- Glk, Glucokinase (COG0837; EC 2.7.1.2): DP114_RS27765 (WP_169262852.1, 341 aa)
  D-glucose + ATP = D-glucose 6-phosphate + ADP + H(+)
- Pgi, Glucose-6-phosphate isomerase (COG0166; EC 5.3.1.9): DP114_RS01585 (WP_171975274.1, 959 aa), DP114_RS06500 (WP_171975730.1, 528 aa)
  alpha-D-glucose 6-phosphate = beta-D-fructose 6-phosphate
- OxdD, Oxalate decarboxylase/archaeal phosphoglucose isomerase (COG2140; EC 5.3.1.9): DP114_RS01695 (WP_169265858.1, 188 aa)
  alpha-D-glucose 6-phosphate = beta-D-fructose 6-phosphate
- PfkA, 6-phosphofructokinase, ATP- or PPi-dependent (COG0205; EC 2.7.1.11;EC 2.7.1.90): DP114_RS19660 (WP_169268897.1, 359 aa)
  beta-D-fructose 6-phosphate + ATP = beta-D-fructose 1,6-bisphosphate + ADP + H(+); beta-D-fructose 6-phosphate + diphosphate = beta-D-fructose 1,6-bisphosphate + phosphate + H(+)
- RbsK, 6-phosphofructokinase, ribokinase family (COG0524; EC 2.7.1.11): DP114_RS23285 (WP_171977246.1, 308 aa), DP114_RS27775 (WP_171977656.1, 325 aa), DP114_RS28405 (WP_169263323.1, 285 aa)
  beta-D-fructose 6-phosphate + ATP = beta-D-fructose 1,6-bisphosphate + ADP + H(+)
- Fba, Fructose bisphosphate aldolase, class II (COG0191; EC 4.1.2.13): DP114_RS06465 (WP_169264429.1, 359 aa)
  beta-D-fructose 1,6-bisphosphate = D-glyceraldehyde 3-phosphate + dihydroxyacetone phosphate
- Fba1, Fructose bisphosphate aldolase, class I (COG3588; EC 4.1.2.13): DP114_RS16950 (WP_171976659.1, 346 aa)
  beta-D-fructose 1,6-bisphosphate = D-glyceraldehyde 3-phosphate + dihydroxyacetone phosphate
- FbaB, Fructose bisphosphate aldolase, class IA (COG1830; EC 4.1.2.13): DP114_RS01560 (WP_169265879.1, 315 aa), DP114_RS22365 (WP_171977164.1, 360 aa)
  beta-D-fructose 1,6-bisphosphate = D-glyceraldehyde 3-phosphate + dihydroxyacetone phosphate
- TpiA, Triosephosphate isomerase (COG0149; EC 5.3.1.1): DP114_RS27330 (WP_169263013.1, 241 aa)
  D-glyceraldehyde 3-phosphate = dihydroxyacetone phosphate
- GapA, Glyceraldehyde-3-phosphate dehydrogenase (COG0057; EC 1.2.1.12): DP114_RS18455 (WP_171976784.1, 349 aa), DP114_RS30170 (WP_169267907.1, 338 aa)
  D-glyceraldehyde 3-phosphate + phosphate + NAD(+) = (2R)-3-phospho-glyceroyl phosphate + NADH + H(+)
- Pgk, 3-phosphoglycerate kinase (COG0126; EC 2.7.2.3): DP114_RS24625 (WP_169264501.1, 400 aa)
  (2R)-3-phosphoglycerate + ATP = (2R)-3-phospho-glyceroyl phosphate + ADP
- GpmA, Phosphoglycerate mutase, BPG-dependent (COG0588; EC 5.4.2.11): DP114_RS21785 (WP_171977113.1, 669 aa)
  (2R)-2-phosphoglycerate = (2R)-3-phosphoglycerate
- GpmI, Phosphoglycerate mutase, BPG-independent (COG0696; EC 5.4.2.12): DP114_RS22570 (WP_171977183.1, 532 aa)
  (2R)-2-phosphoglycerate = (2R)-3-phosphoglycerate
- Eno, Enolase (COG0148; EC 4.2.1.11): DP114_RS31355 (WP_169267998.1, 426 aa)
  (2R)-2-phosphoglycerate = phosphoenolpyruvate + H2O
- PykF, Pyruvate kinase (COG0469; EC 2.7.1.40): DP114_RS02685 (WP_169263057.1, 588 aa)
  pyruvate + ATP = phosphoenolpyruvate + ADP + H(+)
Not found in this genome: Hxk (COG5026), Pfk2 (COG4809), ApgM (COG3635)
